Organism: Populus trichocarpa
Source: PlantRegMap
Method: promoter scan with the factor's binding motif, no further support

Genes with the motif in their promoter (520):
Potri.014G085700, Potri.T108200, Potri.002G120800, Potri.017G060100, Potri.001G303200, Potri.010G210800, Potri.008G214000, Potri.003G102400, Potri.012G121200, Potri.018G014700, Potri.006G128300, Potri.017G105900, Potri.003G215500, Potri.008G052400, Potri.T119800, Potri.004G219700, Potri.009G061200, Potri.012G009500, Potri.013G063000, Potri.018G131600, Potri.001G152200, Potri.005G006100, Potri.012G037000, Potri.001G078100, Potri.012G120700,
Potri.013G063300, Potri.012G026500, Potri.003G095200, Potri.014G076000, Potri.002G032700, Potri.002G065700, Potri.011G114000, Potri.011G092000, Potri.019G022300, Potri.005G085300, Potri.011G145900, Potri.005G146700, Potri.006G242400, Potri.004G103300, Potri.004G021500, Potri.001G238700, Potri.010G039700, Potri.002G015300, Potri.017G132200, Potri.006G197100, Potri.002G047200, Potri.010G058700, Potri.018G019200, Potri.014G069100, Potri.004G073600,
Potri.005G242700, Potri.001G087100, Potri.005G196400, Potri.003G108600, Potri.001G372400, Potri.019G025600, Potri.010G056600, Potri.012G028200, Potri.001G077700, Potri.003G102600, Potri.002G098900, Potri.T037700, Potri.002G256600, Potri.006G040000, Potri.011G154600, Potri.005G190800, Potri.001G307500, Potri.017G027000, Potri.006G167500, Potri.016G060100, Potri.015G138600, Potri.010G232500, Potri.001G339400, Potri.004G067100, Potri.013G064000,
Potri.013G087700, Potri.010G037600, Potri.001G407700, Potri.003G085900, Potri.013G064100, Potri.001G244000, Potri.018G022800, Potri.001G307400, Potri.003G145800, Potri.005G166700, Potri.008G047600, Potri.018G057600, Potri.004G222400, Potri.002G019600, Potri.015G070700, Potri.019G009500, Potri.003G114700, Potri.017G138000, Potri.004G173000, Potri.008G102300, Potri.016G074800, Potri.002G001400, Potri.005G014100, Potri.009G041400, Potri.015G110600,
Potri.014G194000, Potri.016G021300, Potri.002G116800, Potri.004G211600, Potri.006G271400, Potri.001G418500, Potri.008G002700, Potri.013G067900, Potri.015G010500, Potri.T131900, Potri.002G237000, Potri.016G094400, Potri.004G179800, Potri.001G226600, Potri.016G088400, Potri.001G142100, Potri.008G054700, Potri.015G030400, Potri.014G149400, Potri.005G017100, Potri.003G042100, Potri.015G050100, Potri.004G074500, Potri.002G049300, Potri.011G091400,
Potri.005G242900, Potri.T173300, Potri.016G081100, Potri.011G016500, Potri.017G146600, Potri.008G154900, Potri.009G166800, Potri.018G148400, Potri.016G003200, Potri.001G206600, Potri.019G101400, Potri.003G213200, Potri.001G429000, Potri.016G084800, Potri.009G118700, Potri.006G226800, Potri.018G014900, Potri.003G024500, Potri.005G130900, Potri.014G108100, Potri.010G065700, Potri.015G085000, Potri.010G000900, Potri.003G129900, Potri.011G085100,
Potri.014G138200, Potri.019G063200, Potri.010G200500, Potri.002G013500, Potri.011G016400, Potri.009G074700, Potri.010G198700, Potri.009G024300, Potri.004G115500, Potri.001G311000, Potri.017G149000, Potri.004G186800, Potri.013G065800, Potri.004G080900, Potri.006G271000, Potri.008G031800, Potri.019G018100, Potri.007G055800, Potri.008G073600, Potri.001G471000, Potri.003G194200, Potri.001G154300, Potri.014G159800, Potri.008G051200, Potri.002G204100,
Potri.001G151800, Potri.005G187400, Potri.011G057600, Potri.012G042200, Potri.015G056900, Potri.013G160000, Potri.006G274500, Potri.011G113400, Potri.T174300, Potri.018G014100, Potri.T141400, Potri.019G108800, Potri.003G042300, Potri.012G090500, Potri.018G038500, Potri.004G133100, Potri.001G415600, Potri.016G085200, Potri.001G405600, Potri.001G335000, Potri.001G125200, Potri.010G189100, Potri.012G039500, Potri.010G240400, Potri.003G212100,
Potri.008G145500, Potri.003G037900, Potri.004G233000, Potri.005G189100, Potri.010G175200, Potri.004G126900, Potri.001G028800, Potri.017G099900, Potri.005G025700, Potri.005G159100, Potri.005G021700, Potri.003G009500, Potri.006G061300, Potri.010G066300, Potri.004G022800, Potri.018G062900, Potri.001G175500, Potri.T124500, Potri.002G182400, Potri.011G061600, Potri.001G271400, Potri.003G141500, Potri.001G098900, Potri.001G155300, Potri.004G225100,
Potri.003G118400, Potri.013G126400, Potri.019G021200, Potri.011G062400, Potri.010G180200, Potri.003G084800, Potri.011G131800, Potri.008G222900, Potri.009G096300, Potri.005G036800, Potri.013G063800, Potri.002G203600, Potri.005G235200, Potri.010G083600, Potri.002G026900, Potri.010G068700, Potri.003G194100, Potri.001G204800, Potri.010G028900, Potri.013G006000, Potri.001G018600, Potri.017G082600, Potri.013G149900, Potri.010G201900, Potri.001G400400,
Potri.001G371000, Potri.019G047600, Potri.008G028200, Potri.012G006800, Potri.002G115800, Potri.005G030700, Potri.006G088600, Potri.009G001300, Potri.001G139100, Potri.006G129200, Potri.011G113000, Potri.T019700, Potri.008G007600, Potri.006G093500, Potri.011G078900, Potri.001G102100, Potri.T035900, Potri.013G077300, Potri.005G202500, Potri.004G024600, Potri.013G160400, Potri.002G032400, Potri.006G108600, Potri.006G242300, Potri.011G084700,
Potri.016G120500, Potri.001G017600, Potri.005G019100, Potri.019G107000, Potri.010G149100, Potri.016G120100, Potri.009G124500, Potri.018G113700, Potri.014G144600, Potri.013G035700, Potri.009G044000, Potri.010G069300, Potri.019G131400, Potri.009G162600, Potri.005G158200, Potri.T069400, Potri.009G091400, Potri.001G027300, Potri.010G245500, Potri.015G140500, Potri.T065800, Potri.011G085300, Potri.T099300, Potri.003G165600, Potri.005G171600,
Potri.017G066400, Potri.001G180100, Potri.017G029300, Potri.009G115000, Potri.001G267900, Potri.014G056600, Potri.012G067900, Potri.008G222800, Potri.006G096400, Potri.001G126500, Potri.013G089200, Potri.001G393900, Potri.004G078100, Potri.009G039200, Potri.010G181600, Potri.012G016100, Potri.008G099400, Potri.T031200, Potri.019G080500, Potri.010G073900, Potri.014G147200, Potri.006G093600, Potri.006G146200, Potri.010G249400, Potri.004G000400,
Potri.009G148000, Potri.013G063900, Potri.T126600, Potri.005G020300, Potri.009G150400, Potri.008G066000, Potri.004G180100, Potri.013G137200, Potri.003G082700, Potri.012G038300, Potri.001G302800, Potri.014G197300, Potri.005G191700, Potri.005G022200, Potri.004G198100, Potri.009G092600, Potri.001G146000, Potri.004G070300, Potri.011G014200, Potri.008G005900, Potri.002G212600, Potri.010G160400, Potri.005G008100, Potri.015G085900, Potri.008G031000,
Potri.004G225200, Potri.010G182000, Potri.009G081500, Potri.003G053000, Potri.017G111800, Potri.008G141600, Potri.003G082200, Potri.011G007000, Potri.017G083100, Potri.002G115400, Potri.019G039400, Potri.006G080900, Potri.012G076700, Potri.012G096000, Potri.T085800, Potri.008G126800, Potri.013G152500, Potri.010G246700, Potri.001G042600, Potri.012G117000, Potri.017G013200, Potri.002G244400, Potri.T089100, Potri.010G118200, Potri.001G242000,
Potri.001G115400, Potri.004G093600, Potri.018G100700, Potri.013G063100, Potri.004G227900, Potri.006G242200, Potri.001G092300, Potri.001G427200, Potri.010G059400, Potri.004G076700, Potri.017G035600, Potri.010G004600, Potri.003G043000, Potri.006G235200, Potri.010G060900, Potri.003G153700, Potri.016G062500, Potri.012G145100, Potri.016G101700, Potri.005G223600, Potri.003G159400, Potri.010G209400, Potri.015G057000, Potri.018G060100, Potri.001G232700,
Potri.011G029300, Potri.001G317200, Potri.008G021000, Potri.019G115300, Potri.004G188900, Potri.009G156200, Potri.005G102900, Potri.002G171300, Potri.015G013900, Potri.006G267000, Potri.013G009500, Potri.007G037500, Potri.T095500, Potri.007G064400, Potri.018G140200, Potri.017G073600, Potri.003G145700, Potri.008G167400, Potri.001G310100, Potri.019G083800, Potri.004G179900, Potri.008G062300, Potri.004G140600, Potri.007G055600, Potri.007G030400,
Potri.017G136200, Potri.016G039400, Potri.017G034500, Potri.001G304100, Potri.004G103200, Potri.017G104100, Potri.010G202500, Potri.018G057700, Potri.005G087100, Potri.007G132400, Potri.006G008800, Potri.014G151200, Potri.012G033600, Potri.012G088800, Potri.011G017600, Potri.001G303100, Potri.011G138900, Potri.012G025600, Potri.T168800, Potri.010G082000, Potri.002G236900, Potri.005G174400, Potri.004G024300, Potri.004G063400, Potri.012G045800,
Potri.002G213500, Potri.013G063500, Potri.010G064800, Potri.006G258000, Potri.003G095100, Potri.013G079700, Potri.008G088300, Potri.002G123700, Potri.001G040800, Potri.011G016600, Potri.001G258800, Potri.011G104900, Potri.003G045900, Potri.005G110400, Potri.011G014700, Potri.004G186700, Potri.010G211600, Potri.T046400, Potri.004G202300, Potri.009G161000, Potri.019G126700, Potri.010G245400, Potri.T180900, Potri.013G096600, Potri.007G068200,
Potri.018G118700, Potri.002G256300, Potri.016G014600, Potri.010G093500, Potri.002G094100, Potri.T080900, Potri.013G105300, Potri.018G074400, Potri.004G172000, Potri.005G127800, Potri.006G197000, Potri.017G111600, Potri.015G086500, Potri.012G013600, Potri.004G209400, Potri.019G105200, Potri.012G025200, Potri.017G069600, Potri.T039800, Potri.002G207000, Potri.010G070700, Potri.001G193500, Potri.019G116500, Potri.014G137900, Potri.004G012700,
Potri.002G173900, Potri.017G136100, Potri.010G242900, Potri.010G019100, Potri.001G439500, Potri.016G021800, Potri.014G173800, Potri.001G430200, Potri.013G063600, Potri.011G101600, Potri.012G036300, Potri.014G116800, Potri.019G018900, Potri.001G341300, Potri.014G059200, Potri.008G119800, Potri.018G002200, Potri.002G100900, Potri.004G205100, Potri.019G087800

Regulon: Potri.002G124800 targets
